A KEGG organism pathway
Organism: Sulfitobacter mediterraneus (Prokaryotes > Bacteria > Alphaproteobacteria > Sulfitobacter)
Genes are placed on KEGG's reference pathway by orthology. The organism may not use every step.

Genes
* JNX03_11455: SDR family oxidoreductase [K00076; EC 1.1.1.159]

Name of this pathway: Secondary bile acid biosynthesis - Sulfitobacter mediterraneus
KEGG pathway smed00121
Class: Metabolism > Lipid metabolism

The secondary bile acids are derived from the primary bile acids by the enzymatic action of intestinal bacteria through the process of deconjugation and dehydroxylation. The secondary bile acids in humans include deoxycholic acid and lithocholic acid, formed from the 7alpha-dehydroxylation of cholic acid and chenodeoxycholic acid, respectively.
